Organism: Aquilegia oxysepala
Source: MapMan bin assignment (PLAZA 5.0)

Genes assigned to this bin (13):
Aqoxy1G01116, Aqoxy1G03062, Aqoxy2G01684, Aqoxy2G01685, Aqoxy2G03808, Aqoxy3G00666, Aqoxy3G00751, Aqoxy3G01359, Aqoxy3G03279, Aqoxy3G04340, Aqoxy5G03625_Aqoxy5G03626, Aqoxy6G01503, Aqoxy7G02808

MapMan bin: Cell wall organisation > pectin > modification and degradation > pectate lyase
Identifier: 21.3.5.2
Parent bin: Cell wall organisation > pectin > modification and degradation
